A KEGG organism pathway
Organism: Pseudoalteromonas maricaloris DSM 15914 (Prokaryotes > Bacteria > other Gammaproteobacteria > Pseudoalteromonas)
Genes are placed on KEGG's reference pathway by orthology. The organism may not use every step.

Reactions:
4-Cresol => 4-Hydroxybenzaldehyde. 4-Cresol + 4 Oxidized azurin + H2O <=> 4-Hydroxybenzaldehyde + 4 Reduced azurin + 4 H+ (R02675, EC 1.17.9.1). Catalysed by 4-cresol dehydrogenase (hydroxylating) flavoprotein subunit: R5H13_22485.
2,4-Dimethylphenol => 4-Hydroxy-3-methylbenzaldehyde. 2,4-Dimethylphenol + 4 Oxidized azurin + H2O <=> 4-Hydroxy-3-methylbenzaldehyde + 4 Reduced azurin + 4 H+ (R11194, EC 1.17.9.1). Catalysed by 4-cresol dehydrogenase (hydroxylating) flavoprotein subunit: R5H13_22485.

This pathway is Toluene degradation - Pseudoalteromonas maricaloris DSM 15914.
KEGG pathway pmaz00623
Class: Metabolism > Xenobiotics biodegradation and metabolism
